Aeromonas_bestiarum_S27_bc27_testmultiplegenomes (TheMEMOLab/SalmonMicrobialGenomeAtlas_SMGA), a genome-scale metabolic model of Aeromonas bestiarum: subsystems with one or two reactions
The model file names no subsystems; reactions are grouped by the subsystem or pathway that their identifiers have in BiGG, VMH, KEGG or MetaCyc, so a group may be only a fragment of its pathway.

1. diphosphate phosphohydrolase, EC 3.6.1.1
   H2O + Diphosphate -> H+ + 2 Phosphate  (cytosol)
   Genes: Aeromonas_bestiarum_S27_bc27__testmultiplegenomes.RAST.CDS.2313 or Aeromonas_bestiarum_S27_bc27__testmultiplegenomes.RAST.CDS.4527
Subsystem: (aminomethyl)phosphonate degradation

1. Fe2 plus NAD plus oxidoreductase, EC 1.16.1.7
   H+ + 2 Fe2+ + Nicotinamide adenine dinucleotide -> 2 Iron (Fe3+) + Nicotinamide adenine dinucleotide - reduced  (cytosol)
   Genes: unknown gene
Subsystem: iron reduction and absorption

1. pyruvate NAD plus 2 oxidoreductase CoA acetylating, EC 1.2.1.-, 1.2.1.M10, 1.2.4.1
   Pyruvate + Nicotinamide adenine dinucleotide + Coenzyme A -> CO2 + Nicotinamide adenine dinucleotide - reduced + Acetyl-CoA  (cytosol)
   Genes: Aeromonas_bestiarum_S27_bc27__testmultiplegenomes.RAST.CDS.3608 or Aeromonas_bestiarum_S27_bc27__testmultiplegenomes.RAST.CDS.3606 or Aeromonas_bestiarum_S27_bc27__testmultiplegenomes.RAST.CDS.3608 or Aeromonas_bestiarum_S27_bc27__testmultiplegenomes.RAST.CDS.3607
Subsystem: pyruvate fermentation to acetate and lactate I

1. acetyl CoA phosphate acetyltransferase, EC 2.3.1.8
   Phosphate + Acetyl-CoA <-> Coenzyme A + Acetyl phosphate  (cytosol)
   Genes: Aeromonas_bestiarum_S27_bc27__testmultiplegenomes.RAST.CDS.4019
2. ATP acetate phosphotransferase, EC 2.7.2.1, 2.7.2.15
   ATP + Acetate <-> ADP + Acetyl phosphate  (cytosol)
   Genes: Aeromonas_bestiarum_S27_bc27__testmultiplegenomes.RAST.CDS.2354 or Aeromonas_bestiarum_S27_bc27__testmultiplegenomes.RAST.CDS.4020
Subsystem: Taurine and hypotaurine metabolism

1. superoxide superoxide oxidoreductase, EC 1.15.1.1
   O2 + Hydrogen peroxide -> 2 H+ + 2 Superoxide anion  (cytosol)
   Genes: Aeromonas_bestiarum_S27_bc27__testmultiplegenomes.RAST.CDS.2656 or Aeromonas_bestiarum_S27_bc27__testmultiplegenomes.RAST.CDS.1658
Subsystem: superoxide radicals degradation

1. alanine racemase, EC 5.1.1.1
   L-Alanine <-> D-Alanine  (cytosol)
   Genes: Aeromonas_bestiarum_S27_bc27__testmultiplegenomes.RAST.CDS.951 or Aeromonas_bestiarum_S27_bc27__testmultiplegenomes.RAST.CDS.2088
2. D alanine D alanine ligase ADP forming, EC 6.3.2.4
   ATP + 2 D-Alanine -> H+ + ADP + Phosphate + D-Alanyl-D-alanine  (cytosol)
   Genes: Aeromonas_bestiarum_S27_bc27__testmultiplegenomes.RAST.CDS.681
Subsystem: D-Alanine metabolism

1. Succinate acceptor oxidoreductase, EC 1.3.99.1
   H+ + Flavin adenine dinucleotide oxidized + Succinate -> Fumarate + Flavin adenine dinucleotide reduced  (cytosol)
   Genes: Aeromonas_bestiarum_S27_bc27__testmultiplegenomes.RAST.CDS.437 or Aeromonas_bestiarum_S27_bc27__testmultiplegenomes.RAST.CDS.436 or Aeromonas_bestiarum_S27_bc27__testmultiplegenomes.RAST.CDS.4239 or Aeromonas_bestiarum_S27_bc27__testmultiplegenomes.RAST.CDS.4238
2. propanoyl CoA NADP plus 2 oxidoreductase, EC 1.3.1.-, 1.3.1.84
   Nicotinamide adenine dinucleotide phosphate - reduced + Propenoyl-CoA <-> Nicotinamide adenine dinucleotide phosphate + Propanoyl-CoA  (cytosol)
   Genes: Aeromonas_bestiarum_S27_bc27__testmultiplegenomes.RAST.CDS.3000
Subsystem: Carbon fixation pathways in prokaryotes

1. L tryptophan indole lyase deaminating pyruvate forming, EC 4.1.99.1
   H2O + L-Tryptophan -> Pyruvate + Ammonium + Indole  (cytosol)
   Genes: Aeromonas_bestiarum_S27_bc27__testmultiplegenomes.RAST.CDS.451
2. R04293
   2 Amino 3 carboxymuconate semialdehyde -> H2O + Quinolinate  (cytosol)
   Genes: unknown gene
Subsystem: Tryptophan metabolism

1. Phosphoenolpyruvate glycerone phosphotransferase, EC 2.7.1.121
   Phosphoenolpyruvate + Dihydroxyacetone <-> Pyruvate + Dihydroxyacetone phosphate  (cytosol)
   Genes: Aeromonas_bestiarum_S27_bc27__testmultiplegenomes.RAST.CDS.4464 or Aeromonas_bestiarum_S27_bc27__testmultiplegenomes.RAST.CDS.3416 or Aeromonas_bestiarum_S27_bc27__testmultiplegenomes.RAST.CDS.3416 or Aeromonas_bestiarum_S27_bc27__testmultiplegenomes.RAST.CDS.3415 or Aeromonas_bestiarum_S27_bc27__testmultiplegenomes.RAST.CDS.3416 or Aeromonas_bestiarum_S27_bc27__testmultiplegenomes.RAST.CDS.3414 or Aeromonas_bestiarum_S27_bc27__testmultiplegenomes.RAST.CDS.3416
Subsystem: glycerol degradation V

1. 1D myo Inositol 1 phosphate phosphohydrolase, EC 3.1.3.25
   H2O + 1D-myo-Inositol 1-phosphate -> Phosphate + Myo-Inositol  (cytosol)
   Genes: Aeromonas_bestiarum_S27_bc27__testmultiplegenomes.RAST.CDS.96
2. 1D myo Inositol 4 phosphate phosphohydrolase, EC 3.1.3.25
   H2O + 1D-myo-Inositol 4-phosphate -> Phosphate + Myo-Inositol  (cytosol)
   Genes: Aeromonas_bestiarum_S27_bc27__testmultiplegenomes.RAST.CDS.96
Subsystem: Inositol phosphate metabolism

1. Acetoacetate CoA ligase AMP forming, EC 6.2.1.16
   ATP + Coenzyme A + Acetoacetate -> H+ + Diphosphate + AMP + Acetoacetyl-CoA  (cytosol)
   Genes: (Aeromonas_bestiarum_S27_bc27__testmultiplegenomes.RAST.CDS.4233 or Aeromonas_bestiarum_S27_bc27__testmultiplegenomes.RAST.CDS.4067 or Aeromonas_bestiarum_S27_bc27__testmultiplegenomes.RAST.CDS.608 or Aeromonas_bestiarum_S27_bc27__testmultiplegenomes.RAST.CDS.3842 or Aeromonas_bestiarum_S27_bc27__testmultiplegenomes.RAST.CDS.518 or Aeromonas_bestiarum_S27_bc27__testmultiplegenomes.RAST.CDS.609) or Aeromonas_bestiarum_S27_bc27__testmultiplegenomes.RAST.CDS.3205
2. S 2 Hydroxy 2 methyl 3 oxobutanoate carboxy lyase, EC 4.1.1.5
   H+ + alac_S -> CO2 + actn_R  (cytosol)
   Genes: Aeromonas_bestiarum_S27_bc27__testmultiplegenomes.RAST.CDS.1948
Subsystem: Butanoate metabolism

1. S 3 hydroxy 3 methylglutaryl CoA acetoacetate lyase acetyl CoA forming, EC 4.1.3.4
   Hydroxymethylglutaryl CoA <-> Acetyl-CoA + Acetoacetate  (cytosol)
   Genes: Aeromonas_bestiarum_S27_bc27__testmultiplegenomes.RAST.CDS.974
2. 3 Hydroxybutanoate NAD plus oxidoreductase, EC 1.1.1.30
   Nicotinamide adenine dinucleotide + (R)-3-Hydroxybutanoate <-> H+ + Nicotinamide adenine dinucleotide - reduced + Acetoacetate  (cytosol)
   Genes: Aeromonas_bestiarum_S27_bc27__testmultiplegenomes.RAST.CDS.267
Subsystem: Synthesis and degradation of ketone bodies

1. 4 fumarylacetoacetate fumarylhydrolase, EC 3.7.1.2
   H+ + Fumarate + Acetoacetate <-> H2O + 4 Fumarylacetoacetate  (cytosol)
   Genes: Aeromonas_bestiarum_S27_bc27__testmultiplegenomes.RAST.CDS.1180
2. Homogentisate oxygen 1 2 oxidoreductase decyclizing, EC 1.13.11.5
   O2 + Homogentisate -> H+ + 4 Maleylacetoacetate  (cytosol)
   Genes: Aeromonas_bestiarum_S27_bc27__testmultiplegenomes.RAST.CDS.1181
Subsystem: Tyrosine metabolism

1. D arabinose 5 phosphate aldose ketose isomerase, EC 5.3.1.13
   D-Arabinose 5-phosphate <-> D-Ribulose 5-phosphate  (cytosol)
   Genes: Aeromonas_bestiarum_S27_bc27__testmultiplegenomes.RAST.CDS.3497
Subsystem: superpathway of (Kdo)2-lipid A biosynthesis

1. ATP Sedoheptulose 7 phosphate 1 phosphotransferase, EC 2.7.1.11
   ATP + Sedoheptulose 7-phosphate -> H+ + ADP + Sedoheptulose 1,7-bisphosphate  (cytosol)
   Genes: Aeromonas_bestiarum_S27_bc27__testmultiplegenomes.RAST.CDS.626
Subsystem: sedoheptulose bisphosphate bypass

1. L Aspartate 4 semialdehyde hydro lyase adding pyruvate and cyclizing, EC 4.2.1.52
   Pyruvate + L-Aspartate 4-semialdehyde -> 2 H2O + H+ + 2,3-Dihydrodipicolinate  (cytosol)
   Genes: Aeromonas_bestiarum_S27_bc27__testmultiplegenomes.RAST.CDS.2572 or Aeromonas_bestiarum_S27_bc27__testmultiplegenomes.RAST.CDS.4026
Subsystem: L-lysine biosynthesis I

1. 2 Deoxy D glucose 6 phosphate phosphohydrolase, EC 3.1.3.68
   H2O + 2 Deoxy D glucose 6 phosphate C6H11O8P -> H+ + Phosphate + 2 Deoxy D glucose C6H12O5  (cytosol)
   Genes: Aeromonas_bestiarum_S27_bc27__testmultiplegenomes.RAST.CDS.640
2. R04049, EC 1.1.1.125
   Nicotinamide adenine dinucleotide + 2-Deoxy-D-gluconate <-> H+ + Nicotinamide adenine dinucleotide - reduced + 3-Dehydro-2-deoxy-D-gluconate  (cytosol)
   Genes: Aeromonas_bestiarum_S27_bc27__testmultiplegenomes.RAST.CDS.1714
Subsystem: 2-deoxy-D-glucose 6-phosphate degradation

1. isobutyryl CoA dehydrogenase, EC 1.3.8.-
   Flavin adenine dinucleotide reduced + 2-Methylprop-2-enoyl-CoA -> H+ + Flavin adenine dinucleotide oxidized + Isobutyryl-CoA  (cytosol)
   Genes: Aeromonas_bestiarum_S27_bc27__testmultiplegenomes.RAST.CDS.967
Subsystem: L-valine degradation I

1. Hg NADP plus oxidoreductase, EC 1.16.1.1
   Nicotinamide adenine dinucleotide phosphate + hg <-> H+ + Nicotinamide adenine dinucleotide phosphate - reduced + Mercury charged 2  (cytosol)
   Genes: Aeromonas_bestiarum_S27_bc27__testmultiplegenomes.RAST.CDS.4614
Subsystem: phenylmercury acetate degradation

1. 4 carboxymethylbut 3 en 4 olide enol lactonohydrolase, EC 3.1.1.24
   H2O + 5-Oxo-4,5-dihydrofuran-2-acetate -> H+ + 3-Oxoadipate  (cytosol)
   Genes: Aeromonas_bestiarum_S27_bc27__testmultiplegenomes.RAST.CDS.39 or Aeromonas_bestiarum_S27_bc27__testmultiplegenomes.RAST.CDS.4701
Subsystem: Benzoate degradation

1. 4 Nitrophenyl phosphate phosphohydrolase, EC 3.1.3.1, 3.1.3.2, 3.1.3.41
   H2O + 4-nitrophenyl phosphate(2-) -> Phosphate + 4-Nitrophenol  (cytosol)
   Genes: Aeromonas_bestiarum_S27_bc27__testmultiplegenomes.RAST.CDS.1388 or Aeromonas_bestiarum_S27_bc27__testmultiplegenomes.RAST.CDS.1389 or Aeromonas_bestiarum_S27_bc27__testmultiplegenomes.RAST.CDS.1387
Subsystem: Aminobenzoate degradation

1. Isochorismate pyruvate hydrolase, EC 3.3.2.1
   H2O + Isochorismate -> Pyruvate + 2,3-Dihydro-2,3-dihydroxybenzoate  (cytosol)
   Genes: Aeromonas_bestiarum_S27_bc27__testmultiplegenomes.RAST.CDS.885 or (Aeromonas_bestiarum_S27_bc27__testmultiplegenomes.RAST.CDS.4213 or Aeromonas_bestiarum_S27_bc27__testmultiplegenomes.RAST.CDS.4101 or Aeromonas_bestiarum_S27_bc27__testmultiplegenomes.RAST.CDS.1262)
Subsystem: Biosynthesis of siderophore group nonribosomal peptides

1. ATP selenide water phosphotransferase, EC 2.7.9.3
   ATP + H2O + Selenide -> 2 H+ + Phosphate + AMP + Selenophosphate  (cytosol)
   Genes: Aeromonas_bestiarum_S27_bc27__testmultiplegenomes.RAST.CDS.697
Subsystem: Selenocompound metabolism

1. R03758
   H+ + L-2-Amino-3-oxobutanoate -> CO2 + Aminoacetone  (cytosol)
   Genes: Aeromonas_bestiarum_S27_bc27__testmultiplegenomes.RAST.CDS.2670
Subsystem: aminopropanol phosphate biosynthesis II

1. 5 Glutamyl peptide amino acid 5 glutamyltransferase, EC 2.3.2.2
   L-Glutamate + L-3-Cyanoalanine <-> H2O + Gamma-Glutamyl-beta-cyanoalanine  (cytosol)
   Genes: Aeromonas_bestiarum_S27_bc27__testmultiplegenomes.RAST.CDS.4456
Subsystem: Cyanoamino acid metabolism

1. Farnesyl diphosphate Isopentenyl diphosphate farnesyl cistransferase, EC 2.5.1.-
   Isopentenyl diphosphate + Farnesyl diphosphate -> H+ + Diphosphate + Trans,trans,cis-Geranylgeranyl diphosphate  (cytosol)
   Genes: Aeromonas_bestiarum_S27_bc27__testmultiplegenomes.RAST.CDS.1889
Subsystem: rubber biosynthesis

1. FMNH2 NADP plus oxidoreductase, EC 1.5.1.-, 1.5.1.29, 1.5.1.38
   2 H+ + Nicotinamide adenine dinucleotide phosphate - reduced + FMN -> Nicotinamide adenine dinucleotide phosphate + Reduced FMN  (cytosol)
   Genes: Aeromonas_bestiarum_S27_bc27__testmultiplegenomes.RAST.CDS.274
Subsystem: Butirosin and neomycin biosynthesis

1. glycinamide ribonucleotide transformylase, EC 2.1.2.-
   ATP + Formate + N1-(5-Phospho-D-ribosyl)glycinamide -> H+ + ADP + Phosphate + N2-Formyl-N1-(5-phospho-D-ribosyl)glycinamide  (cytosol)
   Genes: Aeromonas_bestiarum_S27_bc27__testmultiplegenomes.RAST.CDS.641
Subsystem: superpathway of purine nucleotides de novo biosynthesis II

1. S hydroxymethylglutathione NADP plus oxidoreductase, EC 1.1.1.284
   Nicotinamide adenine dinucleotide phosphate + Hydroxymethylglutathione <-> H+ + Nicotinamide adenine dinucleotide phosphate - reduced + S-Formylglutathione  (cytosol)
   Genes: Aeromonas_bestiarum_S27_bc27__testmultiplegenomes.RAST.CDS.2968
Subsystem: formaldehyde oxidation II (glutathione-dependent)

1. S adenosyl L methionine uroporphyrinogen III C methyltransferase, EC 2.1.1.107
   S-Adenosyl-L-methionine + Uroporphyrinogen III <-> H+ + S-Adenosyl-L-homocysteine + pre1  (cytosol)
   Genes: Aeromonas_bestiarum_S27_bc27__testmultiplegenomes.RAST.CDS.2333 or Aeromonas_bestiarum_S27_bc27__testmultiplegenomes.RAST.CDS.3300 or Aeromonas_bestiarum_S27_bc27__testmultiplegenomes.RAST.CDS.2195
2. S adenosyl L methionine precorrin 1 C methyltransferase, EC 2.1.1.107
   S-Adenosyl-L-methionine + pre1 <-> S-Adenosyl-L-homocysteine + Dihydrosirohydrochlorin  (cytosol)
   Genes: Aeromonas_bestiarum_S27_bc27__testmultiplegenomes.RAST.CDS.2195 or Aeromonas_bestiarum_S27_bc27__testmultiplegenomes.RAST.CDS.3300 or Aeromonas_bestiarum_S27_bc27__testmultiplegenomes.RAST.CDS.2333
Subsystem: adenosylcobalamin biosynthesis II (aerobic)

1. geranylgeranyl diphosphate isopentenyl diphosphate transtransferase, EC 2.5.1.81
   Isopentenyl diphosphate + Geranylgeranyl diphosphate -> H+ + Diphosphate + All trans Pentaprenyl diphosphate  (cytosol)
   Genes: Aeromonas_bestiarum_S27_bc27__testmultiplegenomes.RAST.CDS.4060
Subsystem: ophiobolin F biosynthesis

1. RXN0 1683cemaizeexpGLYCEROL
   Glycerol [cytosol] <-> Glycerol [extracellular space]
   Genes: Aeromonas_bestiarum_S27_bc27__testmultiplegenomes.RAST.CDS.14
Subsystem: glycerol degradation I

1. acyl coenzyme A ligase, EC 6.2.1.3
   ATP + Coenzyme A + Tetradecanoate (n-C14:0) -> H+ + Diphosphate + AMP + Tetradecanoyl-CoA (n-C14:0CoA)  (cytosol)
   Genes: Aeromonas_bestiarum_S27_bc27__testmultiplegenomes.RAST.CDS.4067 or Aeromonas_bestiarum_S27_bc27__testmultiplegenomes.RAST.CDS.4233 or Aeromonas_bestiarum_S27_bc27__testmultiplegenomes.RAST.CDS.608 or Aeromonas_bestiarum_S27_bc27__testmultiplegenomes.RAST.CDS.3842 or Aeromonas_bestiarum_S27_bc27__testmultiplegenomes.RAST.CDS.518 or Aeromonas_bestiarum_S27_bc27__testmultiplegenomes.RAST.CDS.609
2. acyl coenzyme A ligase, EC 6.2.1.3
   ATP + Coenzyme A + Octadecanoate (n-C18:0) -> H+ + Diphosphate + AMP + Stearoyl-CoA (n-C18:0CoA)  (cytosol)
   Genes: Aeromonas_bestiarum_S27_bc27__testmultiplegenomes.RAST.CDS.4067 or Aeromonas_bestiarum_S27_bc27__testmultiplegenomes.RAST.CDS.4233 or Aeromonas_bestiarum_S27_bc27__testmultiplegenomes.RAST.CDS.608 or Aeromonas_bestiarum_S27_bc27__testmultiplegenomes.RAST.CDS.3842 or Aeromonas_bestiarum_S27_bc27__testmultiplegenomes.RAST.CDS.609 or Aeromonas_bestiarum_S27_bc27__testmultiplegenomes.RAST.CDS.518
Subsystem: long-chain fatty acid activation

1. S ribosylhomocysteine lyase, EC 4.4.1.21
   S-Ribosyl-L-homocysteine -> 4,5-dihydroxy-2,3-pentanedione + L-Homocysteine  (cytosol)
   Genes: Aeromonas_bestiarum_S27_bc27__testmultiplegenomes.RAST.CDS.3820
Subsystem: S-adenosyl-L-methionine cycle I

1. ATP lipoate adenylyltransferase, EC 2.7.7.63
   ATP + Lipoate -> Diphosphate + Lipoyl-AMP(1-)  (cytosol)
   Genes: Aeromonas_bestiarum_S27_bc27__testmultiplegenomes.RAST.CDS.1564 or Aeromonas_bestiarum_S27_bc27__testmultiplegenomes.RAST.CDS.4365
2. ATP lipoate adenylyltransferase, EC 2.7.7.63
   ATP + Lipoate -> Diphosphate + Lipoyl-AMP(1-)  (cytosol)
   Genes: Aeromonas_bestiarum_S27_bc27__testmultiplegenomes.RAST.CDS.1564 or Aeromonas_bestiarum_S27_bc27__testmultiplegenomes.RAST.CDS.4365
Subsystem: Lipoic acid metabolism

1. 3 hydroxy 3 4 methylpent 3 en 1 ylglutaryl CoA acetate lyase 7 methyl 3 oxooct 6 enoyl CoA forming, EC 4.1.3.26, 4.1.3.4
   3hgcoa <-> Acetate + 7moonlcoa  (cytosol)
   Genes: Aeromonas_bestiarum_S27_bc27__testmultiplegenomes.RAST.CDS.974
Subsystem: Geraniol degradation

1. acyl acyl carrier protein synthetase n C10 0, EC 6.2.1.20
   ATP + ACP + Decanoate (n-C10:0) -> H+ + Diphosphate + AMP + Decanoyl-ACP (n-C10:0ACP)  (cytosol)
   Genes: Aeromonas_bestiarum_S27_bc27__testmultiplegenomes.RAST.CDS.2177 or Aeromonas_bestiarum_S27_bc27__testmultiplegenomes.RAST.CDS.726 or Aeromonas_bestiarum_S27_bc27__testmultiplegenomes.RAST.CDS.2176
Subsystem: 9-decynoate biosynthesis

1. F1 ATPase, EC 3.6.3.14, 7.1.2.2
   ADP [cytosol] + Phosphate [cytosol] + 4 H+ [extracellular space] <-> ATP [cytosol] + H2O [cytosol] + 3 H+ [cytosol]
   Genes: Aeromonas_bestiarum_S27_bc27__testmultiplegenomes.RAST.CDS.3116 or Aeromonas_bestiarum_S27_bc27__testmultiplegenomes.RAST.CDS.3115 or (Aeromonas_bestiarum_S27_bc27__testmultiplegenomes.RAST.CDS.3119 and Aeromonas_bestiarum_S27_bc27__testmultiplegenomes.RAST.CDS.3113 and Aeromonas_bestiarum_S27_bc27__testmultiplegenomes.RAST.CDS.3121 and Aeromonas_bestiarum_S27_bc27__testmultiplegenomes.RAST.CDS.3118 and Aeromonas_bestiarum_S27_bc27__testmultiplegenomes.RAST.CDS.3120 and Aeromonas_bestiarum_S27_bc27__testmultiplegenomes.RAST.CDS.3117) or Aeromonas_bestiarum_S27_bc27__testmultiplegenomes.RAST.CDS.3114
Subsystem: ATP biosynthesis

1. S dihydroorotate quinone oxidoreductase, EC 1.3.3.1, 1.3.5.2
   dhor_S + Ubiquinone-8 -> Orotate + Ubiquinol-8  (cytosol)
   Genes: Aeromonas_bestiarum_S27_bc27__testmultiplegenomes.RAST.CDS.766
Subsystem: superpathway of histidine, purine, and pyrimidine biosynthesis

1. lauroyl CoA hydrolase, EC 3.1.2.2
   H2O + Dodecanoyl-CoA (n-C12:0CoA) -> H+ + Coenzyme A + Dodecanoate (n-C12:0)  (cytosol)
   Genes: Aeromonas_bestiarum_S27_bc27__testmultiplegenomes.RAST.CDS.1509
Subsystem: sporopollenin precursors biosynthesis

1. Stearoyl CoA hydrolase, EC 3.1.2.2
   H2O + Stearoyl-CoA (n-C18:0CoA) -> H+ + Coenzyme A + Octadecanoate (n-C18:0)  (cytosol)
   Genes: Aeromonas_bestiarum_S27_bc27__testmultiplegenomes.RAST.CDS.1509
Subsystem: Biosynthesis of unsaturated fatty acids

1. FHLMULTI RXNc
   H+ + Formate -> CO2 + Hydrogen  (cytosol)
   Genes: Aeromonas_bestiarum_S27_bc27__testmultiplegenomes.RAST.CDS.912 or Aeromonas_bestiarum_S27_bc27__testmultiplegenomes.RAST.CDS.914 or Aeromonas_bestiarum_S27_bc27__testmultiplegenomes.RAST.CDS.913 or Aeromonas_bestiarum_S27_bc27__testmultiplegenomes.RAST.CDS.915
Subsystem: mixed acid fermentation

1. sn glycerol 3 phosphate ubiquinone 8 oxidoreductase, EC 1.1.5.3, 1.1.99.5
   Glycerol 3-phosphate + Ubiquinone-8 -> Dihydroxyacetone phosphate + Ubiquinol-8  (cytosol)
   Genes: Aeromonas_bestiarum_S27_bc27__testmultiplegenomes.RAST.CDS.17 or Aeromonas_bestiarum_S27_bc27__testmultiplegenomes.RAST.CDS.463 or (Aeromonas_bestiarum_S27_bc27__testmultiplegenomes.RAST.CDS.464 and Aeromonas_bestiarum_S27_bc27__testmultiplegenomes.RAST.CDS.465)
2. anaerobic glycerol 3 phosphate dehydrogenase, EC 1.1.5.3, 1.1.99.5
   Glycerol 3-phosphate + 2-Demethylmenaquinone 8 -> Dihydroxyacetone phosphate + 2-Demethylmenaquinol 8  (cytosol)
   Genes: Aeromonas_bestiarum_S27_bc27__testmultiplegenomes.RAST.CDS.17 or (Aeromonas_bestiarum_S27_bc27__testmultiplegenomes.RAST.CDS.465 and Aeromonas_bestiarum_S27_bc27__testmultiplegenomes.RAST.CDS.464)
Subsystem: glycerol-3-phosphate to cytochrome bo oxidase electron transfer

1. RXN0 5118c, EC 2.4.-.-
   3 H+ + ADP-L-glycero-D-manno-heptose + KDO(2)-lipid (A) <-> ADP + Heptosyl-kdo2-lipidA  (cytosol)
   Genes: Aeromonas_bestiarum_S27_bc27__testmultiplegenomes.RAST.CDS.1089
2. RXN0 5061c, EC 2.-.-.-
   ADP-L-glycero-D-manno-heptose + Heptosyl-kdo2-lipidA <-> ADP + Heptosyl-heptosyl-kdo2-lipidA  (cytosol)
   Genes: Aeromonas_bestiarum_S27_bc27__testmultiplegenomes.RAST.CDS.3006 or Aeromonas_bestiarum_S27_bc27__testmultiplegenomes.RAST.CDS.3009 or Aeromonas_bestiarum_S27_bc27__testmultiplegenomes.RAST.CDS.3052
Subsystem: Lipid A-core biosynthesis (E. coli K-12)

1. DLACTDEHYDROGFAD RXNcmetaexpCPD 9956, EC 1.1.-.-, 1.1.2.4, 1.1.5.-
   D-Lactate + Ubiquinone-8 -> Pyruvate + Ubiquinol-8  (cytosol)
   Genes: Aeromonas_bestiarum_S27_bc27__testmultiplegenomes.RAST.CDS.3275
Subsystem: superpathway of methylglyoxal degradation

1. dihydronicotinamide adenine dinucleotide coenzyme Q reductase, EC 1.6.5.2, 1.6.5.3, 1.6.5.9
   H+ + Nicotinamide adenine dinucleotide - reduced + Ubiquinone-8 -> Nicotinamide adenine dinucleotide + Ubiquinol-8  (cytosol)
   Genes: (Aeromonas_bestiarum_S27_bc27__testmultiplegenomes.RAST.CDS.3359 or Aeromonas_bestiarum_S27_bc27__testmultiplegenomes.RAST.CDS.390) or Aeromonas_bestiarum_S27_bc27__testmultiplegenomes.RAST.CDS.3837 or Aeromonas_bestiarum_S27_bc27__testmultiplegenomes.RAST.CDS.2382
2. fumarate reductase complex ie FRD involved in anaerobic respiration repressed in aerobic respiration, EC 1.3.5.1, 1.3.99.1
   Succinate + Ubiquinone-8 -> Fumarate + Ubiquinol-8  (cytosol)
   Genes: Aeromonas_bestiarum_S27_bc27__testmultiplegenomes.RAST.CDS.4241 or (Aeromonas_bestiarum_S27_bc27__testmultiplegenomes.RAST.CDS.4239 and Aeromonas_bestiarum_S27_bc27__testmultiplegenomes.RAST.CDS.436 and Aeromonas_bestiarum_S27_bc27__testmultiplegenomes.RAST.CDS.437 and Aeromonas_bestiarum_S27_bc27__testmultiplegenomes.RAST.CDS.4238) or Aeromonas_bestiarum_S27_bc27__testmultiplegenomes.RAST.CDS.439 or Aeromonas_bestiarum_S27_bc27__testmultiplegenomes.RAST.CDS.438 or Aeromonas_bestiarum_S27_bc27__testmultiplegenomes.RAST.CDS.4240
Subsystem: aerobic respiration I (cytochrome c)

1. SPERMACTRAN RXNc, EC 2.3.1.57
   Acetyl-CoA + Spermidine -> H+ + Coenzyme A + N1-Acetylspermidine  (cytosol)
   Genes: Aeromonas_bestiarum_S27_bc27__testmultiplegenomes.RAST.CDS.1296
Subsystem: spermine and spermidine degradation I

1. tungstate transport via ABC system periplasm, EC 7.3.2.g
   ATP [cytosol] + H2O [cytosol] + Tungstate [extracellular space] -> H+ [cytosol] + ADP [cytosol] + Phosphate [cytosol] + Tungstate [cytosol]
   Genes: Aeromonas_bestiarum_S27_bc27__testmultiplegenomes.RAST.CDS.4423 or Aeromonas_bestiarum_S27_bc27__testmultiplegenomes.RAST.CDS.4424 or Aeromonas_bestiarum_S27_bc27__testmultiplegenomes.RAST.CDS.4426
Subsystem: bis(tungstenpterin) cofactor biosynthesis

1. acyl CoA sn glycerol 3 phosphate 1 O acyltransferase, EC 2.3.1.15
   Glycerol 3-phosphate + Stearoyl-CoA (n-C18:0CoA) -> Coenzyme A + 1-octadecanoyl-sn-glycerol 3-phosphate  (cytosol)
   Genes: Aeromonas_bestiarum_S27_bc27__testmultiplegenomes.RAST.CDS.2993
Subsystem: superpathway of phospholipid biosynthesis I (bacteria)

1. thiamin phosphate synthase, EC 2.5.1.3
   2 H+ + 2-Methyl-4-amino-5-hydroxymethylpyrimidine diphosphate + 2-[(2R,5Z)-2-Carboxy-4-methylthiazol-5(2H)-ylidene]ethyl phosphate -> Diphosphate + CO2 + Thiamin monophosphate  (cytosol)
   Genes: Aeromonas_bestiarum_S27_bc27__testmultiplegenomes.RAST.CDS.2735
Subsystem: thiamine diphosphate biosynthesis I (E. coli)

1. octanoyl GcvH transferase, EC 2.3.1.181
   Octanoyl-ACP (n-C8:0ACP) + Gcv-H <-> H+ + ACP + N(6)-octanoyl-L-lysine residue  (cytosol)
   Genes: Aeromonas_bestiarum_S27_bc27__testmultiplegenomes.RAST.CDS.4192
Subsystem: lipoate biosynthesis and incorporation III (Bacillus)

1. RXN 8243c
   Hydrogen peroxide + 6-Amino-2-oxohexanoate -> H2O + CO2 + 5-Aminopentanoate  (cytosol)
   Genes: unknown gene
Subsystem: L-lysine degradation VII

1. ATP ThiS adenylyltransferase, EC 2.7.7.73, 2.7.7.M15
   Diphosphate + Adenylated-ThiS-Proteins -> ATP + C-terminal Gly-Gly residue  (cytosol)
   Genes: Aeromonas_bestiarum_S27_bc27__testmultiplegenomes.RAST.CDS.2734
2. thiazole synthase, EC 2.8.1.10
   2 H2O + H+ + 2-[(2R,5Z)-2-Carboxy-4-methylthiazol-5(2H)-ylidene]ethyl phosphate + C-terminal Gly-Gly residue -> 1-deoxy-D-xylulose 5-phosphate + imogly + C-terminal Gly-NH-CH(2)-C(O)SH residue  (cytosol)
   Genes: Aeromonas_bestiarum_S27_bc27__testmultiplegenomes.RAST.CDS.2732
Subsystem: thiazole biosynthesis II (aerobic bacteria)

1. MobA, EC 2.7.7.77
   GTP + Mo-molybdopterin <-> Diphosphate + MGD  (cytosol)
   Genes: Aeromonas_bestiarum_S27_bc27__testmultiplegenomes.RAST.CDS.4422
Subsystem: guanylyl molybdenum cofactor biosynthesis

1. maltodextrin phosphorylase, EC 2.4.1.1
   Phosphate + Maltotetraose -> D-Glucose 1-phosphate + Maltotriose  (cytosol)
   Genes: Aeromonas_bestiarum_S27_bc27__testmultiplegenomes.RAST.CDS.1065
Subsystem: glycogen degradation I

1. RXN0 5306c, EC 5.1.3.-, 5.1.3.32
   alpha-L-Rhamnose <-> beta-L-Rhamnose  (cytosol)
   Genes: Aeromonas_bestiarum_S27_bc27__testmultiplegenomes.RAST.CDS.2041
Subsystem: superpathway of fucose and rhamnose degradation

1. molybdenum cofactor cytidylyltransferase, EC 2.7.7.76
   CTP + Mo-molybdopterin <-> Diphosphate + MCD  (cytosol)
   Genes: Aeromonas_bestiarum_S27_bc27__testmultiplegenomes.RAST.CDS.576
Subsystem: cytidylyl molybdenum cofactor biosynthesis

1. L lysine 8 amino 7 oxononanoate aminotransferase, EC 2.6.1.105
   L-Lysine + 8-Amino-7-oxononanoate <-> 7,8-Diaminononanoate + L 2 Aminoadipate 6 semialdehyde  (cytosol)
   Genes: Aeromonas_bestiarum_S27_bc27__testmultiplegenomes.RAST.CDS.4550
Subsystem: biotin biosynthesis II

1. R_rxn41683
   H+ + M02488 + Mo-molybdopterin <-> H2O + bis(molybdenum cofactor)  (cytosol)
   Genes: Aeromonas_bestiarum_S27_bc27__testmultiplegenomes.RAST.CDS.4422
2. R_rxn44539, EC 2.7.7.77
   2 GTP + bis(molybdenum cofactor) <-> 2 Diphosphate + bis(guanylyl molybdopterin) cofactor  (cytosol)
   Genes: Aeromonas_bestiarum_S27_bc27__testmultiplegenomes.RAST.CDS.4422
Subsystem: bis(guanylyl molybdenum cofactor) biosynthesis

1. R_rxn42709, EC 4.1.99.19
   Nicotinamide adenine dinucleotide phosphate - reduced + S-Adenosyl-L-methionine + L-Tyrosine <-> Nicotinamide adenine dinucleotide phosphate + L-Methionine + 5'-Deoxyadenosine + imogly + P-Cresol  (cytosol)
   Genes: Aeromonas_bestiarum_S27_bc27__testmultiplegenomes.RAST.CDS.2731
Subsystem: thiazole biosynthesis I (facultative anaerobic bacteria)

1. R_rxn43581, EC 1.17.7.3
   H2O + 1-hydroxy-2-methyl-2-(E)-butenyl 4-diphosphate + Oxidized-flavodoxins <-> 2 H+ + 2-C-methyl-D-erythritol 2,4-cyclodiphosphate + Reduced-flavodoxins  (cytosol)
   Genes: Aeromonas_bestiarum_S27_bc27__testmultiplegenomes.RAST.CDS.139
Subsystem: methylerythritol phosphate pathway I

1. R_rxn46184, EC 1.2.7.12
   H2O + 2 Oxidized ferredoxin + Formyl-methanofurans <-> H+ + CO2 + 2 Reduced ferredoxin + Methanofurans  (cytosol)
   Genes: Aeromonas_bestiarum_S27_bc27__testmultiplegenomes.RAST.CDS.1407
Subsystem: methanogenesis from H2 and CO2

1. R_rxn46694, EC 2.5.1.129
   Reduced FMN + DMAP <-> Phosphate + 3,3,4,5-tetramethyl-7-[(2S,3S,4R)-2,3,4-trihydroxy-5-(phosphonatooxy)pentyl]-2,3-dihydro-1H,7H-naphtho[1,8-fg]pteridine-9,11(8H,10H)-dione  (cytosol)
   Genes: Aeromonas_bestiarum_S27_bc27__testmultiplegenomes.RAST.CDS.2311
Subsystem: prenylated FMNH2 biosynthesis